Organism: Eremothecium gossypii ATCC 10895. Proteins placed by automatic annotation (unreviewed entries).

Sub-pathway: phosphatidylethanolamine from CDP-diacylglycerol
Step 1 of 2: CDP-diacylglycerol--serine O-phosphatidyltransferase (EC 2.7.8.8). Genes: AGOS_AER357C (Q756B0)
  a CDP-1,2-diacyl-sn-glycerol + L-serine = a 1,2-diacyl-sn-glycero-3-phospho-L-serine + CMP + H(+) [RHEA:16913]
Step 2 of 2: phosphatidylserine decarboxylase (EC 4.1.1.65). Genes: PSD1 (AGOS_AFR022C, Q754Q0), PSD2 (AGOS_AAL131C, Q75F59)
  a 1,2-diacyl-sn-glycero-3-phospho-L-serine + H(+) = a 1,2-diacyl-sn-glycero-3-phosphoethanolamine + CO2 [RHEA:20828]

Not placed at a step:
Other members. Genes: AGOS_AFR504W (Q752R9)

Pathway: phosphatidylethanolamine biosynthesis (phospholipid metabolism) in Eremothecium gossypii ATCC 10895.
